# Ribosome biogenesis in eukaryotes - Corynebacterium yudongzhengii
KEGG pathway cyz03008
Organism: Corynebacterium yudongzhengii (Prokaryotes > Bacteria > Actinomycetota > Corynebacterium)
Genes are placed on KEGG's reference pathway by orthology. The organism may not use every step.
Only part of this genome's gene assignments is listed here.
Class: Genetic Information Processing > Translation

Ribosomes are the cellular factories responsible for making proteins. In eukaryotes, ribosome biogenesis involves the production and correct assembly of four rRNAs and about 80 ribosomal proteins. It requires hundreds of factors not present in the mature particle. In the absence of these proteins, ribosome biogenesis is stalled and cell growth is terminated even under optimal growth conditions. The primary pre-rRNA transcript is assembled into the 90S pre-ribosome, which contains both 40S and 60S assembly factors. Within this complex, the pre-rRNA is cleaved. pre-60S ribosomes are subjected to several sequential processing steps in the nucleoplasm involving numerous assembly intermediates before it is exported to the cytoplasm and matured into the 60S ribosomal subunit. The pre-40S ribosome is matured to the small ribosomal subunit in the cytoplasm by cleavage.

Genes:
C3B44_04035: ribonuclease III [K03685; EC 3.1.26.3]
C3B44_09365: oligoribonuclease [K13288; EC 3.1.-.-]
